Exchange/demand reaction in Eubacterium cellulosolvens 6
Subsystem of AGORA2 Eubacterium cellulosolvens 6, a genome-scale metabolic model of Eubacterium cellulosolvens 6, version 2.01. It holds 127 reactions and 107 genes.

1. Demand for ATP, Cytosolic
   ATP + Water -> ADP + proton + hydrogenphosphate  (cytosol)

2. DNA replication
   -> DNA replication  (cytosol)
   Genes: (g.2673.peg.903 or g.2673.peg.786) and (g.2673.peg.1583 or g.2673.peg.2574) and g.2673.peg.465 and g.2673.peg.2733 and g.2673.peg.1634 and unknown gene and (g.2673.peg.114 or g.2673.peg.1934) and g.2673.peg.1313 and g.2673.peg.2180 and g.2673.peg.1851 and g.2673.peg.68 and g.2673.peg.1790 and g.2673.peg.2039 and unknown gene and g.2673.peg.821 and (g.2673.peg.2688 or g.2673.peg.1946) and unknown gene and g.2673.peg.800 and g.2673.peg.172 and unknown gene and g.2673.peg.805 and g.2673.peg.2783 and g.2673.peg.256

3. Protein biosynthesis
   -> Protein biosynthesis  (cytosol)
   Genes: g.2673.peg.92 and g.2673.peg.374 and g.2673.peg.1188 and g.2673.peg.936 and g.2673.peg.335 and g.2673.peg.2696 and unknown gene and (g.2673.peg.2281 or g.2673.peg.2231) and g.2673.peg.2365 and g.2673.peg.1386 and g.2673.peg.568 and g.2673.peg.802 and g.2673.peg.346 and g.2673.peg.413 and g.2673.peg.1051 and g.2673.peg.492 and g.2673.peg.1018 and g.2673.peg.593 and g.2673.peg.88 and g.2673.peg.506 and g.2673.peg.2722 and unknown gene and g.2673.peg.958 and g.2673.peg.721 and g.2673.peg.323 and g.2673.peg.1276 and unknown gene and g.2673.peg.644 and g.2673.peg.627 and g.2673.peg.722 and g.2673.peg.2786 and g.2673.peg.384 and g.2673.peg.938 and g.2673.peg.183 and g.2673.peg.22 and g.2673.peg.2491 and g.2673.peg.690 and g.2673.peg.2057 and g.2673.peg.2277 and g.2673.peg.243 and g.2673.peg.646 and g.2673.peg.1907 and g.2673.peg.145 and g.2673.peg.1570 and g.2673.peg.1074 and g.2673.peg.2703 and g.2673.peg.2015 and g.2673.peg.2711 and g.2673.peg.899 and g.2673.peg.676 and g.2673.peg.1459 and unknown gene and g.2673.peg.2241 and g.2673.peg.1881 and g.2673.peg.2435 and g.2673.peg.1073 and g.2673.peg.1598 and g.2673.peg.82 and g.2673.peg.288 and g.2673.peg.2062 and g.2673.peg.793 and g.2673.peg.2537 and unknown genes and g.2673.peg.2176 and g.2673.peg.535 and g.2673.peg.612 and g.2673.peg.1009 and g.2673.peg.639 and g.2673.peg.790 and g.2673.peg.407 and g.2673.peg.945 and g.2673.peg.1791 and g.2673.peg.428 and unknown gene and g.2673.peg.271 and g.2673.peg.1613

4. RNA transcription
   -> RNA transcription  (cytosol)
   Genes: g.2673.peg.765 and (g.2673.peg.1380 or g.2673.peg.1444) and unknown gene and g.2673.peg.2210 and g.2673.peg.343 and g.2673.peg.20 and (g.2673.peg.2040 or g.2673.peg.308) and g.2673.peg.2139 and g.2673.peg.2594 and unknown gene and g.2673.peg.2777 and g.2673.peg.1895 and g.2673.peg.2790

Boundary reactions, cytosol, leaves the system: 5-Methylthio-D-ribose; S-Adenosyl-4-methylthio-2-oxobutanoate; Hydroquinone; Sodium; Biotin; 5-Deoxyadenosine; L-homocysteine; teichuronic acid (GlcA + GalNac, 45 repeating unit).

Boundary reactions, cytosol, both ways: 4,5-dihydroxy-2,3-pentanedione; Produced biomass; Peptidoglycan polymer (n-1 subunits); Sulfur.

Boundary reactions, extracellular space, both ways: 2-Demethylmenaquinone 8; 3-methyl-2-oxopentanoate; 5-Fluorouracil; chenodeoxycholate; L-cysteate(1-); Acetate; N-acetyl-D-glucosamine; Adenosylcobalamin; L-alanine; L-arabinose; Arbutin; arsenite; arsenate; Biotin; Butyrate; butanesulfonate; calcium(2+); Cob(I)alamin; Cob(II)alamin; Cadmium; Cellulose, chain length 500 glc_D assumed, DOI: 10.1002/anie.200460587; L-cysteinylglycine; Cholate; Citrate; Chloride; Carbon dioxide; Co2+; chromate; Cu2+; Gemcitabine; 2,2-Difluorodeoxyuridine; glycochenodeoxycholate; 5,6-Dihydro-5-fluorouracil; ethanesulfonate; Fe2+; Fe3+; Folate; Formate; D-Fructose; Fumarate; D-Galactose; galactitol; D-Glucosamine; glycocholate; D-glucose; Glycine; Reduced glutathione; Guanine; proton; Water; hexanesulfonate; Hg2+; Hypoxanthine; L-isoleucine; Isethionic acid; potassium; D-lactate; L-lactate; Lactulose; L-leucine; L-lysine; Maltose; D-Mannose; mannotriose (beta-1,4); D-Methionine; L-methionine; L-Methionine Sulfoxide; magnesium; Mn2+; D-Mannitol; 3-(n-Morpholino)Propanesulfonic Acid; Menaquinone 8; methanesulfonate; Sodium; Nicotinate; Ammonium; O2; octadecanoate (n-C18:0); Lead; L-phenylalanine; Protoheme; hydrogenphosphate; Pimelate; (R)-Pantothenate; L-proline; Putrescine; Pyridoxamine; Pyridoxal; Pyridoxine; Ubiquinone-8; Riboflavin; Salicin; D-glucitol; L-serine; Siroheme; sulfate; Spermidine; Stachyose; Succinate; Sucrose; sulfoacetate; Taurine; taurocholate; taurochenodeoxycholate; Thiamin; Trehalose; L-tryptophan; thiosulfate(2-); uracil; L-valine; Zinc.